Organism: Prunus mume
Source: PlantRegMap
Method: promoter motif matches that lie in conserved elements or pass the FunTFBS conservation filter

Targets with a functional binding site (FunTFBS) (25):
LOC103326177, LOC103339481, LOC103336453, LOC103331157, LOC103338781, LOC103336177, LOC103329225, LOC103324365, LOC103319229, LOC103335904, LOC103338768, LOC103335117, LOC103325123, LOC103332672, LOC103328255, LOC103320507, LOC103319952, LOC103325929, LOC103331843, LOC103318782, LOC103330252, LOC103337885, LOC103341916, LOC103326858, LOC103333518

Targets with a motif in a conserved element (157):
LOC103330254, LOC103325460, LOC103341328, LOC103328383, LOC103318846, LOC103331716, LOC103332696, LOC103343809, LOC103335032, LOC103343352, LOC103332060, LOC103320939, trnfM-CAU, LOC103319943, LOC103334863, LOC103335082, LOC103340341, LOC103319983, LOC103320591, LOC103335241, LOC103340245, LOC103338394, LOC103330319, LOC103323685, LOC103320227,
LOC103318695, LOC103343514, LOC103329557, LOC103319036, LOC103340840, LOC103321696, LOC103322479, LOC103339449, LOC103330591, LOC103336500, LOC103333385, LOC103324374, LOC103344654, LOC103343975, LOC103331121, LOC103334689, LOC103323723, LOC103328225, LOC103330930, LOC107880998, LOC103324508, LOC103336919, LOC103322063, LOC103332641, LOC103343058,
LOC103321720, LOC103329928, LOC103329094, LOC103338811, LOC103333890, LOC103327217, LOC103326845, LOC103321539, LOC103321860, LOC103320392, LOC103334024, LOC103337614, LOC103337872, LOC103333421, LOC103330220, LOC103322661, LOC103336883, LOC103325504, LOC103332773, LOC103324754, LOC103341417, LOC103332313, LOC103333818, TRNAR-CCG, LOC103339204,
LOC103338406, LOC103338190, LOC103321507, LOC103341085, LOC103329045, LOC103328321, LOC103325478, LOC103342504, TRNAL-CAG, LOC103321088, LOC103327999, LOC103340556, LOC103321345, LOC103339262, LOC103325933, LOC103323608, LOC107880669, LOC103341005, TRNAG-GCC, LOC103321087, LOC103324021, LOC103334765, LOC103340225, LOC107881181, LOC103339244,
TRNAM-CAU, LOC103338299, LOC103341666, LOC103322546, LOC103327495, LOC103326682, LOC103319539, LOC103332488, LOC103341127, LOC103341250, LOC103339578, LOC103331529, LOC103325780, LOC103326782, LOC107881594, LOC107881439, LOC103343459, LOC103333873, LOC103319770, LOC103323939, LOC103338667, LOC103325457, LOC103342688, LOC103340240, LOC103322745,
LOC103333284, LOC103321813, LOC103327242, LOC103319312, LOC103337286, LOC103338839, LOC103327443, LOC103321613, LOC103336499, LOC103335165, LOC103333550, LOC103338425, LOC103327580, LOC103338450, LOC103321773, LOC103318674, LOC103333485, LOC103340942, LOC103328043, LOC103338843, LOC103324022, LOC107880540, LOC103323230, LOC103325960, LOC103340177,
LOC103343629, LOC107881386, LOC103325529, LOC103334026, LOC103342741, LOC103343655, LOC103336462

Regulon: LOC103330275 targets
Product: B3 domain-containing transcription factor FUS3
